# TRH
Organism: Sus scrofa
Protein name: Thyrotropin-releasing hormone

Receptors in cell-cell communication lists:
- TRHR: listed by ConnectomeDB2025; inferred from the human pair; PMID 15117874, 2175902, 9794253